Fructose and mannose metabolism in Aneurinibacillus sp. XH2
Subsystem of KBase model GCF_001439585.2, a genome-scale metabolic model of Aneurinibacillus sp. XH2. It holds 5 reactions and 7 genes.
The model file names no subsystems; reactions are grouped by the subsystem or pathway that their identifiers have in BiGG, VMH, KEGG or MetaCyc, so a group may be only a fragment of its pathway.

- D-fructose-1-phosphate <=> Glycerone-phosphate + D-Glyceraldehyde in the cytosol. D-Fructose 1-phosphate D-glyceraldehyde-3-phosphate-lyase (EC 4.1.2.13), encoded by ACH33_RS01325.
- D-mannose-6-phosphate <=> D-Mannose1-phosphate in the cytosol. D-Mannose 6-phosphate 1,6-phosphomutase (EC 5.4.2.8), encoded by ACH33_RS10755 and ACH33_RS10740.
- GTP + D-Mannose1-phosphate <=> PPi + GDP-mannose in the cytosol. GTP:alpha-D-mannose-1-phosphate guanylyltransferase (EC 2.7.7.13), encoded by ACH33_RS10755.
- GDP-mannose => H2O + GDP-4-dehydro-D-rhamnose in the cytosol. GDP-mannose 4,6-hydro-lyase (GDP-4-dehydro-6-deoxy-D-mannose-forming) (EC 4.2.1.47), encoded by ACH33_RS01780 and ACH33_RS10540.
- GDP + D-Mannose1-phosphate <=> Phosphate + GDP-mannose in the cytosol. GDP:D-mannose-1-phosphate guanylyltransferase (EC 2.7.7.22), encoded by ACH33_RS01825 and ACH33_RS10555.

Genes: ACH33_RS01780, ACH33_RS10540, ACH33_RS10755, ACH33_RS01325, ACH33_RS01825, ACH33_RS10555, ACH33_RS10740